RNA processing > mRNA silencing > miRNA pathway > miRNA recruiting factor (AGO1/AGO10)
Eragrostis curvula, MapMan bin assignment (PLAZA 5.0)

Identifier: 16.9.2.7
Parent bin: RNA processing > mRNA silencing > miRNA pathway

Genes assigned to this bin (2):
- EJB05_34502
- EJB05_34515
